Myo-inositol biosynthesis in Eutrema halophilum

Class: Polyol metabolism. Proteins placed by automatic annotation (unreviewed entries).

Sub-pathway: myo-inositol from D-glucose 6-phosphate
Step 1 of 2: inositol-3-phosphate synthase (EC 5.5.1.4). Genes: E4MW66, E4MWE9
  D-glucose 6-phosphate = 1D-myo-inositol 3-phosphate [RHEA:10716]
